MapMan bin: Secondary metabolism > terpenoids > carotenoid biosynthesis > xanthophylls
Species: Populus trichocarpa
Database: MapMan bin assignment (PLAZA 5.0)
Identifier: 9.1.6.2
Parent bin: Secondary metabolism > terpenoids > carotenoid biosynthesis
Child terms with annotated genes: Secondary metabolism > terpenoids > carotenoid biosynthesis > xanthophylls > carotenoid hydroxylase activities (6); Secondary metabolism > terpenoids > carotenoid biosynthesis > xanthophylls > violaxanthin de-epoxidase (VDE) (1); Secondary metabolism > terpenoids > carotenoid biosynthesis > xanthophylls > zeaxanthin epoxidase (ZEP) (3); Secondary metabolism > terpenoids > carotenoid biosynthesis > xanthophylls > neoxanthin synthase (ABA4) (2); Secondary metabolism > terpenoids > carotenoid biosynthesis > xanthophylls > neoxanthin biosynthesis cofactor (NXD1) (2)

Secondary metabolism > terpenoids > carotenoid biosynthesis > xanthophylls > carotenoid hydroxylase activities (6):
LOC18100110, LOC18106473, LOC7463654, LOC7468341, LOC7477718, LOC7479294

Secondary metabolism > terpenoids > carotenoid biosynthesis > xanthophylls > violaxanthin de-epoxidase (VDE) (1):
LOC7474648

Secondary metabolism > terpenoids > carotenoid biosynthesis > xanthophylls > zeaxanthin epoxidase (ZEP) (3):
- LOC18094985 (zeaxanthin epoxidase, chloroplastic)
- LOC7462609 (zeaxanthin epoxidase, chloroplastic)
- LOC7489733 (zeaxanthin epoxidase, chloroplastic)

Secondary metabolism > terpenoids > carotenoid biosynthesis > xanthophylls > neoxanthin synthase (ABA4) (2):
LOC7477427, Potri.017G114900

Secondary metabolism > terpenoids > carotenoid biosynthesis > xanthophylls > neoxanthin biosynthesis cofactor (NXD1) (2):
LOC7482818, LOC7481186
